MapMan bin: Protein modification > phosphorylation > protein aspartate phosphatase superfamily > FCP phosphatase families > subcluster D phosphatase
Species: Sequoiadendron giganteum
Database: MapMan bin assignment (PLAZA 5.0)
Identifier: 18.4.26.1.2
Parent bin: Protein modification > phosphorylation > protein aspartate phosphatase superfamily > FCP phosphatase families

Genes assigned to this bin (1):
- SEGI_35065
